Organism: Schrenkiella parvula
Source: MapMan bin assignment (PLAZA 5.0)

Genes assigned to this bin (3):
- Sp5g24110
- Sp6g28430
- Sp4g03070

MapMan bin: RNA biosynthesis > organelle machinery > RNA polymerase activities > nuclear-encoded organellar RNA polymerase (NEP)
Identifier: 15.6.1.1
Parent bin: RNA biosynthesis > organelle machinery > RNA polymerase activities
